L-glutamate biosynthesis IV

Organism: Zea mays P39
Source: MaizeGDB_E2P2_P39 E2P2 pathway table (computationally predicted pathway/genome database)

Reaction steps:
1. L-glutamine + 2-oxoglutarate + NADH + H+ => 2 L-glutamate + NAD+ (EC 1.4.1.14; GLUTAMATE-SYNTHASE-NADH-RXN)
   enzyme: glutamate synthase (NADH), encoded by Zm00040ab011590, Zm00040ab064900, Zm00040ab148160, Zm00040ab166930, Zm00040ab177100, Zm00040ab177120, Zm00040ab191680, Zm00040ab240520, Zm00040ab314230, Zm00040ab323350, Zm00040ab351190, Zm00040ab384140

Genes (12): Zm00040ab011590, Zm00040ab064900, Zm00040ab148160, Zm00040ab166930, Zm00040ab177100, Zm00040ab177120, Zm00040ab191680, Zm00040ab240520, Zm00040ab314230, Zm00040ab323350, Zm00040ab351190, Zm00040ab384140

Identifier: GLUGLNSYN-PWY
Synonyms: L-glutamate biosynthesis from L-glutamine
Pathway class: L-glutamate Biosynthesis
Part of: ammonia assimilation cycle I
Linked pathways: L-glutamine -> L-glutamine biosynthesis I
Evidence in the reference record: author statement, computational

Summary (from the reference record of this pathway):
Glutamate synthase (glutamine-oxoglutarate aminotransferase, GOGAT) is an important enzyme involved in ammonia (nitrogen) assimilation. Arabidopsis, like many other plants, has both NADH-dependent and Ferredoxin-dependent GOGAT (Fd-GOGAT). The ferredoxin-dependent GOGAT is the predominant form found in Arabidopsis (glutamate biosynthesis V).
